EMBL GEMs Escherichia vulneris NBRC 102420: Starch and sucrose metabolism
Organism: Escherichia vulneris NBRC 102420
5 reactions and 4 genes.
The model file names no subsystems; reactions are grouped by the subsystem or pathway that their identifiers have in BiGG, VMH, KEGG or MetaCyc, so a group may be only a fragment of its pathway.

- H2O + Cellobiose => 2 D-Glucose in the cytosol. Beta-glucosidase (EC 3.2.1.74), encoded by WP_042392811.1.
- ATP + H2O + Cellobiose => ADP + D-Glucose 6-phosphate + D-Glucose + H+ in the cytosol. Beta-glucoside kinase, encoded by WP_042393951.1.
- H2O + Alpha,alpha'-Trehalose 6-phosphate => D-Fructose + D-Glucose 6-phosphate in the cytosol. Beta-fructofuranosidase, encoded by WP_042389062.1.
- H2O + Maltose 6'-phosphate => D-Glucose 6-phosphate + D-Glucose in the cytosol. Maltose 6  phosphate glucosidase (EC 3.2.1.122), encoded by WP_042389062.1.
- H2O + Trehalose => 2 D-Glucose in the extracellular space. Alpha,alpha-trehalase (EC 3.2.1.28), encoded by WP_072015226.1.